One subsystem of AGORA2 Actinomyces naeslundii ERR2221356, a genome-scale metabolic model of Actinomyces naeslundii ERR2221356, version 2.01: 10 reactions and 11 genes.

1. Myo-Inositol 1-Phosphatase, EC 3.1.3.25
   Water + 1D-myo-inositol 1-phosphate(2-) → myo-inositol + hydrogenphosphate  (cytosol)
   Genes: ERR2221356.contigs.RAST.CDS.1111

2. inositol 2 dehydrogenase, EC 1.1.1.18
   myo-inositol + Nicotinamide adenine dinucleotide → 2-Inosose + proton + Nicotinamide adenine dinucleotide - reduced  (cytosol)
   Genes: ERR2221356.contigs.RAST.CDS.2118 or ERR2221356.contigs.RAST.CDS.2135 or ERR2221356.contigs.RAST.CDS.2125 or ERR2221356.contigs.RAST.CDS.2122

3. 2-Inosose dehydratase, EC 4.2.1.44
   2-Inosose → D-2,3-Diketo 4-deoxy-epi-inositol + Water  (cytosol)
   Genes: ERR2221356.contigs.RAST.CDS.2134 or ERR2221356.contigs.RAST.CDS.2120

4. D-2,3-Diketo 4-deoxy-epi-inositol dehydratase, EC 3.7.1
   D-2,3-Diketo 4-deoxy-epi-inositol + Water → 2-deoxy-5-keto-D-gluconic acid + proton  (cytosol)
   Genes: ERR2221356.contigs.RAST.CDS.2132

5. 5-deoxy-glucuronate isomerase (EC 5.3.1.-), EC 5.3.1.30
   5-Deoxy glucuronic acid ⇌ 2-deoxy-5-keto-D-gluconic acid  (cytosol)
   Genes: ERR2221356.contigs.RAST.CDS.2131

6. 2-Deoxy-5-Keto-D-gluconate kinase, EC 2.7.1.92
   ATP + 2-deoxy-5-keto-D-gluconic acid → ADP + 6-phosphonato-5-dehydro-2-deoxy-D-gluconate(3-) + proton  (cytosol)
   Genes: ERR2221356.contigs.RAST.CDS.2129 and ERR2221356.contigs.RAST.CDS.2131

7. 2-Deoxy-5-keto-D-gluconate 6-phosphate aldolase, EC 4.1.2.29
   6-phosphonato-5-dehydro-2-deoxy-D-gluconate(3-) → Dihydroxyacetone phosphate + 3-oxopropanoate  (cytosol)
   Genes: ERR2221356.contigs.RAST.CDS.2130

8. D-2,3-Dikety 4-deoxy-epi-inisitol dehydratase, EC 3.7.1.22
   D-2,3-Diketo 4-deoxy-epi-inositol + Water → 5-Deoxy glucuronic acid + proton  (cytosol)
   Genes: ERR2221356.contigs.RAST.CDS.2132

9. Myo-Inositol 3-Phosphatase, EC 3.1.3.25
   Water + 1D-myo-inositol 3-phosphate(2-) → myo-inositol + hydrogenphosphate  (cytosol)
   Genes: ERR2221356.contigs.RAST.CDS.1111

10. Myo-Inositol 4-Phosphatase, EC 3.1.3.25
   Water + 1D-myo-inositol 4-phosphate(2-) → myo-inositol + hydrogenphosphate  (cytosol)
   Genes: ERR2221356.contigs.RAST.CDS.1111

Genes: ERR2221356.contigs.RAST.CDS.2134, ERR2221356.contigs.RAST.CDS.2120, ERR2221356.contigs.RAST.CDS.2131, ERR2221356.contigs.RAST.CDS.2129, ERR2221356.contigs.RAST.CDS.2130, ERR2221356.contigs.RAST.CDS.2132, ERR2221356.contigs.RAST.CDS.2118, ERR2221356.contigs.RAST.CDS.2135, ERR2221356.contigs.RAST.CDS.2125, ERR2221356.contigs.RAST.CDS.2122, ERR2221356.contigs.RAST.CDS.1111

Subsystem: Inositol phosphate metabolism